Protein neddylation in Caenorhabditis nigoni

Class: Protein modification. Proteins placed by automatic annotation (unreviewed entries).

Other members. Genes: Cni-ula-1 (B9Z55_010191, A0A2G5UES5), Cni-rfl-1 (B9Z55_010204, A0A2G5UFF3)
